Organism: Streptomyces acidicola. Proteins placed by automatic annotation (unreviewed entries).

Sub-pathway: AMP from IMP
Step 1 of 2: adenylosuccinate synthase (EC 6.3.4.4). Genes: purA (FPZ41_35215, A0A5N8X3S8)
  IMP + L-aspartate + GTP = N(6)-(1,2-dicarboxyethyl)-AMP + GDP + phosphate + 2 H(+) [RHEA:15753]
Step 2 of 2: adenylosuccinate lyase (EC 4.3.2.2). Genes: FPZ41_04210 (A0A5N8WMT6)
  (2S)-2-[5-amino-1-(5-phospho-beta-D-ribosyl)imidazole-4-carboxamido]succinate = 5-amino-1-(5-phospho-beta-D-ribosyl)imidazole-4-carboxamide + fumarate [RHEA:23920]
  N(6)-(1,2-dicarboxyethyl)-AMP = fumarate + AMP [RHEA:16853]

Pathway: AMP biosynthesis via de novo pathway (purine metabolism) in Streptomyces acidicola.
